Pathway: Cysteine and methionine metabolism - Acididesulfobacillus acetoxydans
KEGG pathway aacx00270
Organism: Acididesulfobacillus acetoxydans (Prokaryotes > Bacteria > Clostridia > Acididesulfobacillus)
Genes are placed on KEGG's reference pathway by orthology. The organism may not use every step.
Class: Metabolism > Amino acid metabolism

[Cysteine biosynthesis, serine => cysteine (module M00021, complete in this genome)]
Step 1: L-Serine <=> O-Acetyl-L-serine. L-Serine + Acetyl-CoA <=> O-Acetyl-L-serine + CoA (R00586, EC 2.3.1.30). Catalysed by serine O-acetyltransferase: DEACI_0720.
Step 2: O-Acetyl-L-serine + Hydrogen sulfide => L-Cysteine. O-Acetyl-L-serine + Hydrogen sulfide <=> L-Cysteine + Acetate (R00897, EC 2.5.1.47). Catalysed by cysteine synthase: DEACI_2343.

[Methionine biosynthesis, aspartate => homoserine => methionine (module M00017, partly present)]
Step 1: L-Aspartate => 4-Phospho-L-aspartate. ATP + L-Aspartate <=> ADP + 4-Phospho-L-aspartate (R00480, EC 2.7.2.4). Catalysed by aspartate kinase: DEACI_2486, DEACI_2823, DEACI_3200.
Step 2: 4-Phospho-L-aspartate => L-Aspartate 4-semialdehyde. L-Aspartate 4-semialdehyde + Orthophosphate + NADP+ <=> 4-Phospho-L-aspartate + NADPH + H+ (R02291, EC 1.2.1.11). Catalysed by aspartate-semialdehyde dehydrogenase: DEACI_3201.
Step 3: L-Aspartate 4-semialdehyde <=> L-Homoserine. L-Homoserine + NAD+ <=> L-Aspartate 4-semialdehyde + NADH + H+ (R01773, EC 1.1.1.3). Catalysed by homoserine dehydrogenase: DEACI_2328, DEACI_4103. Alternatively: L-Homoserine + NADP+ <=> L-Aspartate 4-semialdehyde + NADPH + H+ (R01775, EC 1.1.1.3). Catalysed by homoserine dehydrogenase: DEACI_2328, DEACI_4103.
Step 4: L-Homoserine <=> O-Succinyl-L-homoserine. Succinyl-CoA + L-Homoserine <=> CoA + O-Succinyl-L-homoserine (R01777, EC 2.3.1.46). Catalysed by homoserine O-succinyltransferase/O-acetyltransferase: DEACI_2846.
Step 5: O-Succinyl-L-homoserine => L-Cystathionine. Reaction R03260. No gene is listed for this step.
Step 6: From the product of step 3: L-Homoserine => O-Phospho-L-homoserine. ATP + L-Homoserine <=> ADP + O-Phospho-L-homoserine (R01771, EC 2.7.1.39). Catalysed by homoserine kinase: DEACI_2327.
Step 7: O-Phospho-L-homoserine => L-Cystathionine. Reaction R13363. No gene is listed for this step.
Step 8: L-Cystathionine => L-Homocysteine. L-Cystathionine + H2O <=> L-Homocysteine + Ammonia + Pyruvate (R01286, EC 4.4.1.13). Catalysed by cysteine-S-conjugate beta-lyase: DEACI_2289.
Step 9: L-Homocysteine => L-Methionine. Reaction R00946 or R04405. No gene is listed for this step.

[Methionine degradation (module M00035, partly present)]
Step 1: L-Methionine => S-Adenosyl-L-methionine. Orthophosphate + Diphosphate + S-Adenosyl-L-methionine <=> ATP + L-Methionine + H2O (R00177, EC 2.5.1.6). Catalysed by S-adenosylmethionine synthetase: DEACI_3653.
Step 2: S-Adenosyl-L-methionine => S-Adenosyl-L-homocysteine. Reaction R04858. No gene is listed for this step.
Step 3: S-Adenosyl-L-homocysteine => L-Homocysteine. S-Adenosyl-L-homocysteine + H2O <=> Adenosine + L-Homocysteine (R00192, EC 3.13.2.1). Catalysed by adenosylhomocysteinase: DEACI_1801.
Step 4: L-Serine + L-Homocysteine => L-Cystathionine. Reaction R01290. No gene is listed for this step.

[Further reactions]
- S-Adenosyl-L-methionine => S-Adenosylmethioninamine. S-Adenosyl-L-methionine + H+ <=> S-Adenosylmethioninamine + CO2 (R00178, EC 4.1.1.50). Catalysed by S-adenosylmethionine decarboxylase: DEACI_2405.
- S-Adenosylmethioninamine => 5'-Methylthioadenosine. S-Adenosylmethioninamine + Putrescine <=> 5'-Methylthioadenosine + Spermidine (R01920, EC 2.5.1.16). Catalysed by spermidine synthase: DEACI_0578.
- 5'-Methylthioadenosine => S-Methyl-5-thio-D-ribose 1-phosphate. 5'-Methylthioadenosine + Orthophosphate <=> Adenine + S-Methyl-5-thio-D-ribose 1-phosphate (R01402, EC 2.4.2.28). Catalysed by purine-nucleoside/S-methyl-5'-thioadenosine phosphorylase / adenosine deaminase: DEACI_3700.
- S-Methyl-5-thio-D-ribose 1-phosphate <=> S-Methyl-5-thio-D-ribulose 1-phosphate (R04420, EC 5.3.1.23). Catalysed by methylthioribose-1-phosphate isomerase: DEACI_3399.
- L-Methionine => Methanethiol. L-Methionine + H2O <=> Methanethiol + Ammonia + 2-Oxobutanoate (R00654, EC 4.4.1.11). Catalysed by methionine-gamma-lyase: DEACI_1136.
- Methanethiol => L-Methionine. O-Acetyl-L-homoserine + Methanethiol <=> L-Methionine + Acetate (R00651, EC 2.5.1.49). Catalysed by O-acetylhomoserine (thiol)-lyase: DEACI_1036.
- 5'-Methylthioadenosine => 5'-S-Methyl-5'-thioinosine. 5'-Methylthioadenosine + H2O <=> 5'-S-Methyl-5'-thioinosine + Ammonia (R09660, EC 3.5.4.31). Catalysed by 5-methylthioadenosine/S-adenosylhomocysteine deaminase: DEACI_1702, DEACI_3397.
- S-Inosyl-L-homocysteine => S-Adenosyl-L-homocysteine. S-Adenosyl-L-homocysteine + H2O <=> S-Inosyl-L-homocysteine + Ammonia (R00193, EC 3.5.4.28). Catalysed by 5-methylthioadenosine/S-adenosylhomocysteine deaminase: DEACI_1702, DEACI_3397.
- L-Homoserine => O-Acetyl-L-homoserine. Acetyl-CoA + L-Homoserine <=> CoA + O-Acetyl-L-homoserine (R01776, EC 2.3.1.31). Catalysed by homoserine O-succinyltransferase/O-acetyltransferase: DEACI_2846.
- O-Acetyl-L-homoserine => L-Homocysteine. O-Acetyl-L-homoserine + Hydrogen sulfide <=> L-Homocysteine + Acetate (R01287, EC 2.5.1.49). Catalysed by O-acetylhomoserine (thiol)-lyase: DEACI_1036.
- O-Acetyl-L-homoserine => L-Homocysteine. O-Acetyl-L-homoserine + Thiosulfate + Thioredoxin + H+ <=> L-Homocysteine + Sulfite + Thioredoxin disulfide + Acetate (R02026). Catalysed by O-acetylhomoserine (thiol)-lyase: DEACI_1036.
- 2-Oxobutanoate <=> (S)-2-Aminobutanoate. (S)-2-Aminobutanoate + 2-Oxoglutarate <=> 2-Oxobutanoate + L-Glutamate (R10991, EC 2.6.1.42). Catalysed by branched-chain amino acid aminotransferase: DEACI_2329.
- L-Cysteine <=> Pyruvate. L-Cysteine + H2O <=> Hydrogen sulfide + Pyruvate + Ammonia (R00782, EC 4.4.1.13). Catalysed by cysteine-S-conjugate beta-lyase: DEACI_2289.
- 3-Sulfino-L-alanine => 3-Sulfinylpyruvate. 3-Sulfino-L-alanine + 2-Oxoglutarate <=> 3-Sulfinylpyruvate + L-Glutamate (R02619, EC 2.6.1.1). Catalysed by aspartate aminotransferase: DEACI_2141.
- Mercaptopyruvate => 3-Mercaptolactate. 3-Mercaptolactate + NAD+ <=> Mercaptopyruvate + NADH + H+ (R03104, EC 1.1.1.27). Catalysed by L-lactate dehydrogenase: DEACI_2985.
- L-Cysteine <=> Mercaptopyruvate. L-Cysteine + 2-Oxoglutarate <=> Mercaptopyruvate + Glutamate (R00896, EC 2.6.1.1). Catalysed by aspartate aminotransferase: DEACI_2141.
- L-Cysteate <=> 3-Sulfopyruvate. L-Cysteate + 2-Oxoglutarate <=> 3-Sulfopyruvate + L-Glutamate (R02433, EC 2.6.1.1). Catalysed by aspartate aminotransferase: DEACI_2141.
- L-Cysteine <=> D-Cysteine (R00903, EC 5.1.1.10). Catalysed by amino-acid racemase: DEACI_2039, DEACI_3360.
- L-Cystine => Thiocysteine. L-Cystine + H2O <=> Pyruvate + Ammonia + Thiocysteine (R02408, EC 4.4.1.13). Catalysed by cysteine-S-conjugate beta-lyase: DEACI_2289.
- L-Serine => Dehydroalanine. L-Serine <=> Dehydroalanine + H2O (R00590, EC 4.3.1.17). Catalysed by L-serine dehydratase: DEACI_3422, DEACI_3423.
- O-Phospho-L-serine <=> 3-Phosphonooxypyruvate. O-Phospho-L-serine + 2-Oxoglutarate <=> 3-Phosphonooxypyruvate + L-Glutamate (R04173, EC 2.6.1.52). Catalysed by phosphoserine aminotransferase: DEACI_0273.
- 3-Phosphonooxypyruvate <=> 3-Phospho-D-glycerate. 3-Phospho-D-glycerate + NAD+ <=> 3-Phosphonooxypyruvate + NADH + H+ (R01513, EC 1.1.1.95). Catalysed by D-3-phosphoglycerate dehydrogenase / 2-oxoglutarate reductase: DEACI_0272.
- O-Phospho-L-serine => L-Cysteine. O-Phospho-L-serine + Hydrogen sulfide <=> L-Cysteine + Orthophosphate (R07274, EC 2.5.1.47). Catalysed by cysteine synthase: DEACI_2343.
- (2R)-3-Sulfolactate => HSO3- + Pyruvate. (2R)-3-Sulfolactate <=> Pyruvate + HSO3- (R07633, EC 4.4.1.24). Catalysed by (2R)-sulfolactate sulfo-lyase subunit alpha: DEACI_3908; (2R)-sulfolactate sulfo-lyase subunit beta: DEACI_3907.

[Modules complete in this genome]
- Cysteine biosynthesis, serine => cysteine (M00021)
